Methionine Metabolism in bacterium 2013Ark19i 2013Arg14
Subsystem of EMBL GEMs bacterium 2013Ark19i 2013Arg14, a genome-scale metabolic model of bacterium 2013Ark19i 2013Arg14. It holds 4 reactions and 1 gene.
The model file names no subsystems; reactions are grouped by the subsystem or pathway that their identifiers have in BiGG, VMH, KEGG or MetaCyc, so a group may be only a fragment of its pathway.

1. Adenosylhomocysteinase (AHCi), EC 3.3.1.1
   S-Adenosyl-L-homocysteine + H2O <-> Adenosine + L-Homocysteine  (cytosol)

2. METS (METS_1), EC 2.1.1.13
   5-Methyltetrahydrofolate + L-Homocysteine -> L-Methionine + 5,6,7,8-Tetrahydrofolate  (cytosol)

3. Methionine adenosyltransferase (METAT), EC 2.5.1.6
   ATP + H2O + L-Methionine -> S-Adenosyl-L-methionine + Phosphate + Diphosphate  (cytosol)
   Genes: WP_092402313.1

4. Cytosine 5 methyltransferase (CYTOM), EC 2.1.1.37
   S-Adenosyl-L-methionine + Cytosine <-> S-Adenosyl-L-homocysteine + H+ + 5-Methylcytosine  (cytosol)